Protein homeostasis > ubiquitin-proteasome system > 26S proteasome > 20S core particle > alpha-type components > component alpha type-6
Anthoceros agrestis, MapMan bin assignment (PLAZA 5.0)

Identifier: 19.2.5.1.1.6
Parent bin: Protein homeostasis > ubiquitin-proteasome system > 26S proteasome > 20S core particle > alpha-type components

Genes assigned to this bin (1):
- AagrBONN_evm.TU.Sc2ySwM_117.2334
